Organism: Homo sapiens

Components:
1. RHOG (Rho-related GTP-binding protein RhoG, UniProt P84095)
2. PREX2 (Phosphatidylinositol 3,4,5-trisphosphate-dependent Rac exchanger 2 protein, UniProt Q70Z35)

hu.MAP: huMAP3_09485.1
Evidence: machine learning method evidence used in automatic assertion (ECO:0008004)

Complex: Predicted complex PREX2-RHOG
Complex Portal accession: CPX-18911